Organism: Brassica napus

Inferred computationally, by protein orthology, from the curated rice pathway; names of forms and residue numbers follow that pathway's proteins.

Steps, following the curated links (steps without a link are placed after those that make their inputs):

Step 1: G3P from DHAP
Equation: DHAP + H+ + NAD(P)H -> G3P + NAD(P)+
Location: cytosol
Where:
  DHAP = glycerone phosphate(2-)
  G3P = sn-glycerol 3-phosphate(2-)

Step 2: Synthesis of 1-acyl-sn-glycerol-3-phosphate
Equation: G3P + acyl-CoA -> 1-acyl LPA + CoA-SH
Location: cytosol
Catalysed by: Homologues of Glycerol-3-phosphate-O-acyltransferase [endoplasmic reticulum membrane], glycerol-3-phosphate O-acyltransferase activity (EC 2.3.1.15)
Where:
  1-acyl LPA = 1-acyl-sn-glycerol 3-phosphate
  CoA-SH = coenzyme A(4-)
  Homologues of Glycerol-3-phosphate-O-acyltransferase = any of LOC106365755, LOC106453780, GSBRNA2T00121382001, LOC106371616

Step 3: Synthesis of phosphatidic acid
Equation: 1-acyl LPA + acyl-CoA -> PA + CoA-SH
Location: cytosol
Catalysed by: Homologues of 1-acylglycerol-3-phosphate acyltransferase [endoplasmic reticulum membrane], 1-acylglycerol-3-phosphate O-acyltransferase activity (EC 2.3.1.51)
Where:
  PA = phosphatidate(2-)
  Homologues of 1-acylglycerol-3-phosphate acyltransferase = any of LOC106353228, GSBRNA2T00043374001, GSBRNA2T00004896001, GSBRNA2T00116400001, LOC106376348, BAT1.13, GSBRNA2T00149060001, LOC125586961, GSBRNA2T00055240001, GSBRNA2T00046648001
Next: step 4

Step 4: CDP-DAG synthesis
Equation: CTP [cytosol] + PA [cytosol] -> CDP-DAG [endoplasmic reticulum membrane] + PPi [cytosol]
Catalysed by: Homologues of phosphatidate cytidylyltransferase [endoplasmic reticulum membrane], phosphatidate cytidylyltransferase activity (EC 2.7.7.41)
Where:
  CDP-DAG = CDP-diacylglycerol(2-)
  Homologues of phosphatidate cytidylyltransferase = any of LOC106444990, LOC106428301, LOC106390996, LOC106349095, LOC106376518, GSBRNA2T00009187001, GSBRNA2T00051318001, GSBRNA2T00131704001
Next: step 5
Leads on, in another pathway, to: CDP-diacylglycerol+glycerol-3-phosphate-->phosphatidylglycerol phosphate+CMP

Step 5: Synthesis of phosphatidylserine
Equation: L-Ser [cytosol] + CDP-DAG [endoplasmic reticulum membrane] -> CMP [cytosol] + PS [endoplasmic reticulum membrane]
Catalysed by: Homologues of CDP-DAG-serine O-phosphatidyltransferase [endoplasmic reticulum membrane], CDP-diacylglycerol-serine O-phosphatidyltransferase activity (EC 2.7.8.8)
Where:
  L-Ser = L-serine zwitterion
  CMP = cytidine 5'-monophosphate(2-)
  PS = 3-sn-phosphatidyl-L-serine
  Homologues of CDP-DAG-serine O-phosphatidyltransferase = any of LOC106439980, GSBRNA2T00136622001, GSBRNA2T00059785001, GSBRNA2T00059714001

Step 6: Decarboxylation of phosphatidylserine
Equation: PS [mitochondrial inner membrane] -> PE [mitochondrial inner membrane] + CO2 [mitochondrial matrix]
Catalysed by: Phosphatidylserine decarboxylase [mitochondrial inner membrane], phosphatidylserine decarboxylase activity (EC 4.1.1.65)
Where:
  PE = phosphatidylethanolamine zwitterion
  Phosphatidylserine decarboxylase = any of Homologues of Phosphatidylserine decarboxylase
  Homologues of Phosphatidylserine decarboxylase = any of GSBRNA2T00002887001, LOC106437453, LOC111197861

Step 7: Synthesis of 1-acyl-sn-glycerol-3-phosphate
Equation: acyl-CoA [chloroplast stroma] + G3P [chloroplast stroma] -> 1-acyl-sn-glycerol-3-phosphate [chloroplast envelope] + CoA-SH [chloroplast stroma]
Catalysed by: Homologues of Glycerol-3-phosphate-O-acyltransferase [chloroplast stroma], glycerol-3-phosphate O-acyltransferase activity (EC 2.3.1.15)

Step 8: Synthesis of phosphatidic acid
Equation: 1-acyl-sn-glycerol-3-phosphate [chloroplast envelope] + acyl-CoA [chloroplast stroma] -> PA [chloroplast envelope] + CoA-SH [chloroplast stroma]
Catalysed by: Homologues of 1-acylglycerol-3-phosphate acyltransferase [chloroplast envelope], 1-acylglycerol-3-phosphate O-acyltransferase activity (EC 2.3.1.51)

Step 9: DHAP from G3P
Equation: G3P + NAD(P)+ -> DHAP + H+ + NAD(P)H
Location: cytosol
Catalysed by: Homologues of Glycerol-3-phosphate dehydrogenase, glycerol-3-phosphate dehydrogenase [NAD(P)+] activity (EC 1.1.1.94)
Where:
  Homologues of Glycerol-3-phosphate dehydrogenase = any of GSBRNA2T00075059001, LOC106352694, LOC106446172, LOC106406819

Participating genes (46): BAT1.13, BAT2, GSBRNA2T00002887001, GSBRNA2T00004896001, GSBRNA2T00009187001, GSBRNA2T00043374001, GSBRNA2T00046648001, GSBRNA2T00051318001, GSBRNA2T00055240001, GSBRNA2T00058615001, GSBRNA2T00059714001, GSBRNA2T00059785001, GSBRNA2T00065634001, GSBRNA2T00075059001, GSBRNA2T00116400001, GSBRNA2T00121382001, GSBRNA2T00131704001, GSBRNA2T00136622001, GSBRNA2T00149060001, LOC106349095, LOC106352694, LOC106353228, LOC106365755, LOC106371616, LOC106376067, LOC106376348, LOC106376518, LOC106381951, LOC106387548, LOC106390996, LOC106394698, LOC106406819, LOC106408950, LOC106418420, LOC106418974, LOC106428301, LOC106435222, LOC106437453, LOC106439980, LOC106441653, LOC106444605, LOC106444990, LOC106446172, LOC106453780, LOC111197861, LOC125586961

These steps make up the pathway: Phospholipid biosynthesis I
Plant Reactome R-BNA-1119402; GO: phospholipid biosynthetic process (GO:0008654)

Part of: Fatty acid and lipid metabolism